# Chromatin organisation > DNA methylation > ROS1-mediated DNA demethylation > ROS1-recruitment complex > component IDM1

Organism: Eucalyptus grandis
Source: MapMan bin assignment (PLAZA 5.0)

Genes assigned to this bin (1):
- LOC104448529 (increased DNA methylation 1)

Identifier: 12.5.3.2.2
Parent bin: Chromatin organisation > DNA methylation > ROS1-mediated DNA demethylation > ROS1-recruitment complex
